Organism: Zostera marina
Source: MapMan bin assignment (PLAZA 5.0)

Genes assigned to this bin (1):
- Zosma03g19320

MapMan bin: Protein biosynthesis > organelle machinery > plastidial ribosome > large ribosomal subunit proteome > component psRPL35
Identifier: 17.7.2.1.30
Parent bin: Protein biosynthesis > organelle machinery > plastidial ribosome > large ribosomal subunit proteome
